Transport in unclassified Alistipes (metagenomic species pangenome msp_1026)
Subsystem of Gut microbiome atlas model msp_1026, a genome-scale metabolic model of unclassified Alistipes (metagenomic species pangenome msp_1026). It holds 145 reactions.
The model file names no subsystems; reactions are grouped by the subsystem or pathway that their identifiers have in BiGG, VMH, KEGG or MetaCyc, so a group may be only a fragment of its pathway.

- Cl- [boundary] ⇌ Cl- [cytosol]. t_Cl, no gene assigned.
- Sulfate [boundary] ⇌ Sulfate [cytosol]. t_Sulfate, no gene assigned.
- Cu2+ [boundary] ⇌ Cu2+ [cytosol]. t_Cu2+, no gene assigned.
- Mg [boundary] ⇌ Mg [cytosol]. t_Mg, no gene assigned.
- Ca2+ [boundary] ⇌ Ca2+ [cytosol]. t_Ca2+, no gene assigned.
- NH3 [boundary] ⇌ NH3 [cytosol]. t_NH3, no gene assigned.
- H2O [boundary] ⇌ H2O [cytosol]. t_H2O, no gene assigned.
- Biomass [boundary] ⇌ Biomass [cytosol]. t_Biomass, no gene assigned.
- Butyrate [boundary] ⇌ Butyrate [cytosol]. t_Butyrate, no gene assigned.
- D-Lactate [boundary] ⇌ D-Lactate [cytosol]. t_D-Lactate, no gene assigned.
- Ethanol [boundary] ⇌ Ethanol [cytosol]. t_Ethanol, no gene assigned.
- Formate [boundary] ⇌ Formate [cytosol]. t_Formate, no gene assigned.
- Nitrite [boundary] ⇌ Nitrite [cytosol]. t_Nitrite, no gene assigned.
- Phosphate [boundary] ⇌ Phosphate [cytosol]. t_Phosphate, no gene assigned.
- Propionate [boundary] ⇌ Propionate [cytosol]. t_Propionate, no gene assigned.
- O2 [boundary] ⇌ O2 [cytosol]. t_O2, no gene assigned.
- D-Glucose [boundary] ⇌ D-Glucose [cytosol]. t_D-Glucose, no gene assigned.
- CO2 [boundary] ⇌ CO2 [cytosol]. t_CO2, no gene assigned.
- Acetate [boundary] ⇌ Acetate [cytosol]. t_Acetate, no gene assigned.
- Succinate [boundary] ⇌ Succinate [cytosol]. t_Succinate, no gene assigned.
- (S,S)-2,3-Butanediol [boundary] ⇌ (S,S)-2,3-Butanediol [cytosol]. t_(S,S)-2,3-Butanediol, no gene assigned.
- H2S [boundary] ⇌ H2S [cytosol]. t_H2S, no gene assigned.
- Fe2+ [boundary] ⇌ Fe2+ [cytosol]. t_Fe2, no gene assigned.
- fe3 [boundary] ⇌ fe3 [cytosol]. t_fe3, no gene assigned.
- Acetaldehyde [boundary] ⇌ Acetaldehyde [cytosol]. t_Acetaldehyde, no gene assigned.
- Adenosine [boundary] ⇌ Adenosine [cytosol]. t_Adenosine, no gene assigned.
- AMP [boundary] ⇌ AMP [cytosol]. t_AMP, no gene assigned.
- Amylotriose [boundary] ⇌ Amylotriose [cytosol]. t_Amylotriose, no gene assigned.
- BIOT [boundary] ⇌ BIOT [cytosol]. t_BIOT, no gene assigned.
- Choline [boundary] ⇌ Choline [cytosol]. t_Choline, no gene assigned.
- Cytidine [boundary] ⇌ Cytidine [cytosol]. t_Cytidine, no gene assigned.
- D-Alanine [boundary] ⇌ D-Alanine [cytosol]. t_DAlanine, no gene assigned.
- Deoxyadenosine [boundary] ⇌ Deoxyadenosine [cytosol]. t_Deoxyadenosine, no gene assigned.
- Deoxyguanosine [boundary] ⇌ Deoxyguanosine [cytosol]. t_Deoxyguanosine, no gene assigned.
- Deoxyinosine [boundary] ⇌ Deoxyinosine [cytosol]. t_Deoxyinosine, no gene assigned.
- Deoxyuridine [boundary] ⇌ Deoxyuridine [cytosol]. t_Deoxyuridine, no gene assigned.
- D-Ribose [boundary] ⇌ D-Ribose [cytosol]. t_DRibose, no gene assigned.
- D-Serine [boundary] ⇌ D-Serine [cytosol]. t_DSerine, no gene assigned.
- GLUM [boundary] ⇌ GLUM [cytosol]. t_GLUM, no gene assigned.
- Glycerol [boundary] ⇌ Glycerol [cytosol]. t_Glycerol, no gene assigned.
- GSH [boundary] ⇌ GSH [cytosol]. t_GSH, no gene assigned.
- Guanine [boundary] ⇌ Guanine [cytosol]. t_Guanine, no gene assigned.
- H2S2O3 [boundary] ⇌ H2S2O3 [cytosol]. t_H2S2O3, no gene assigned.
- Heme [boundary] ⇌ Heme [cytosol]. t_Heme, no gene assigned.
- Homocysteine [boundary] ⇌ Homocysteine [cytosol]. t_Homocysteine, no gene assigned.
- HYXN [boundary] ⇌ HYXN [cytosol]. t_HYXN, no gene assigned.
- Inosine [boundary] ⇌ Inosine [cytosol]. t_Inosine, no gene assigned.
- LACT [boundary] ⇌ LACT [cytosol]. t_LACT, no gene assigned.
- L-Alanine [boundary] ⇌ L-Alanine [cytosol]. t_LAlanine, no gene assigned.
- L-Arginine [boundary] ⇌ L-Arginine [cytosol]. t_LArginine, no gene assigned.
- L-Asparagine [boundary] ⇌ L-Asparagine [cytosol]. t_LAsparagine, no gene assigned.
- L-Aspartate [boundary] ⇌ L-Aspartate [cytosol]. t_LAspartate, no gene assigned.
- L-Cysteine [boundary] ⇌ L-Cysteine [cytosol]. t_LCysteine, no gene assigned.
- L-Glutamate [boundary] ⇌ L-Glutamate [cytosol]. t_LGlutamate, no gene assigned.
- L-Glutamine [boundary] ⇌ L-Glutamine [cytosol]. t_LGlutamine, no gene assigned.
- L-Histidine [boundary] ⇌ L-Histidine [cytosol]. t_LHistidine, no gene assigned.
- L-Inositol [boundary] ⇌ L-Inositol [cytosol]. t_LInositol, no gene assigned.
- L-Isoleucine [boundary] ⇌ L-Isoleucine [cytosol]. t_LIsoleucine, no gene assigned.
- L-Leucine [boundary] ⇌ L-Leucine [cytosol]. t_LLeucine, no gene assigned.
- L-Lysine [boundary] ⇌ L-Lysine [cytosol]. t_LLysine, no gene assigned.
- L-Methionine [boundary] ⇌ L-Methionine [cytosol]. t_LMethionine, no gene assigned.
- L-Phenylalanine [boundary] ⇌ L-Phenylalanine [cytosol]. t_LPhenylalanine, no gene assigned.
- L-Threonine [boundary] ⇌ L-Threonine [cytosol]. t_LThreonine, no gene assigned.
- L-Tryptophan [boundary] ⇌ L-Tryptophan [cytosol]. t_LTryptophan, no gene assigned.
- L-Tyrosine [boundary] ⇌ L-Tyrosine [cytosol]. t_LTyrosine, no gene assigned.
- L-Valine [boundary] ⇌ L-Valine [cytosol]. t_LValine, no gene assigned.
- Maltose [boundary] ⇌ Maltose [cytosol]. t_Maltose, no gene assigned.
- Niacin [boundary] ⇌ Niacin [cytosol]. t_Niacin, no gene assigned.
- Ornithine [boundary] ⇌ Ornithine [cytosol]. t_Ornithine, no gene assigned.
- PPi [boundary] ⇌ PPi [cytosol]. t_PPi, no gene assigned.
- XAN [boundary] ⇌ XAN [cytosol]. t_XAN, no gene assigned.
- 5'-Deoxyadenosine [boundary] ⇌ 5'-Deoxyadenosine [cytosol]. t_5Deoxyadenosine, no gene assigned.
- Acetoacetate [boundary] ⇌ Acetoacetate [cytosol]. t_Acetoacetate, no gene assigned.
- Calomide [boundary] ⇌ Calomide [cytosol]. t_Calomide, no gene assigned.
- Carnosine [boundary] ⇌ Carnosine [cytosol]. t_Carnosine, no gene assigned.
- Cbl [boundary] ⇌ Cbl [cytosol]. t_Cbl, no gene assigned.
- Cys-Gly [boundary] ⇌ Cys-Gly [cytosol]. t_CysGly, no gene assigned.
- Glycine [boundary] ⇌ Glycine [cytosol]. t_Glycine, no gene assigned.
- Glycolaldehyde [boundary] ⇌ Glycolaldehyde [cytosol]. t_Glycolaldehyde, no gene assigned.
- L-Proline [boundary] ⇌ L-Proline [cytosol]. t_LProline, no gene assigned.
- Maltohexaose [boundary] ⇌ Maltohexaose [cytosol]. t_Maltohexaose, no gene assigned.
- Methanol [boundary] ⇌ Methanol [cytosol]. t_Methanol, no gene assigned.
- N-Acetyl-D-glucosamine [boundary] ⇌ N-Acetyl-D-glucosamine [cytosol]. t_NAcetylDglucosamine, no gene assigned.
- Putrescine [boundary] ⇌ Putrescine [cytosol]. t_Putrescine, no gene assigned.
- Pyridoxal [boundary] ⇌ Pyridoxal [cytosol]. t_Pyridoxal, no gene assigned.
- Riboflavin [boundary] ⇌ Riboflavin [cytosol]. t_Riboflavin, no gene assigned.
- Sorbitol [boundary] ⇌ Sorbitol [cytosol]. t_Sorbitol, no gene assigned.
- Spermidine [boundary] ⇌ Spermidine [cytosol]. t_Spermidine, no gene assigned.
- Sucrose [boundary] ⇌ Sucrose [cytosol]. t_Sucrose, no gene assigned.
- Taurine [boundary] ⇌ Taurine [cytosol]. t_Taurine, no gene assigned.
- Thiamin [boundary] ⇌ Thiamin [cytosol]. t_Thiamin, no gene assigned.
- Thyminose [boundary] ⇌ Thyminose [cytosol]. t_Thyminose, no gene assigned.
- TRHL [boundary] ⇌ TRHL [cytosol]. t_TRHL, no gene assigned.
- Uracil [boundary] ⇌ Uracil [cytosol]. t_Uracil, no gene assigned.
- Uridine [boundary] ⇌ Uridine [cytosol]. t_Uridine, no gene assigned.
- Mn2+ [boundary] ⇌ Mn2+ [cytosol]. t_Mn2+, no gene assigned.
- Fumarate [boundary] ⇌ Fumarate [cytosol]. t_Fumarate, no gene assigned.
- Adenine [boundary] ⇌ Adenine [cytosol]. t_Adenine, no gene assigned.
- Nicotinamide [boundary] ⇌ Nicotinamide [cytosol]. t_Nicotinamide, no gene assigned.
- Co2+ [boundary] ⇌ Co2+ [cytosol]. t_Co2+, no gene assigned.
- D-Glutamate [boundary] ⇌ D-Glutamate [cytosol]. t_D-Glutamate, no gene assigned.
- Chorismate [boundary] ⇌ Chorismate [cytosol]. t_Chorismate, no gene assigned.
- Folate [boundary] ⇌ Folate [cytosol]. t_Folate, no gene assigned.
- N-Acetyl-D-mannosamine [boundary] ⇌ N-Acetyl-D-mannosamine [cytosol]. t_N-Acetyl-D-mannosamine, no gene assigned.
- Siroheme [boundary] ⇌ Siroheme [cytosol]. t_Siroheme, no gene assigned.
- Selenate [boundary] ⇌ Selenate [cytosol]. t_Selenate, no gene assigned.
- Menaquinone 7 [boundary] ⇌ Menaquinone 7 [cytosol]. t_Menaquinone 7, no gene assigned.
- NADH [cytosol] + 5 H+ [cytosol] + Menaquinone 7 [cytosol] → NAD [cytosol] + mql7 [cytosol] + 4 H+ [extracellularC]. NADH dehydrogenase (menaquinone-7 & 4 protons) (EC 1.6.5.3), no gene assigned.
- NADH [cytosol] + 3 H+ [cytosol] + Menaquinone 7 [cytosol] → NAD [cytosol] + mql7 [cytosol] + 2 H+ [extracellularC]. NADH dehydrogenase (Menaquinone 7 & 2 protons), no gene assigned.
- 2-Demethylmenaquinone 8 [boundary] ⇌ 2-Demethylmenaquinone 8 [cytosol]. t_2-Demethylmenaquinone 8, no gene assigned.
- NADH [cytosol] + 2-Demethylmenaquinone 8 [cytosol] + H+ [extracellularC] → NAD [cytosol] + 2-Demethylmenaquinol 8 [cytosol]. NADH dehydrogenase (demethylmenaquinone-8 & 3 protons) (periplasm) (EC 1.6.5.3), no gene assigned.
- NADH [cytosol] + 3.8 H+ [cytosol] + 2-Demethylmenaquinone 8 [cytosol] → NAD [cytosol] + 2-Demethylmenaquinol 8 [cytosol] + 2.8 H+ [extracellularC]. NADH dehydrogenase (demethylmenaquinone-8 & 2.8 protons) (EC 1.6.5.3), no gene assigned.
- Menaquinone 8 [boundary] ⇌ Menaquinone 8 [cytosol]. t_Menaquinone 8, no gene assigned.
- NADH [cytosol] + 4 H+ [cytosol] + Menaquinone 8 [cytosol] → NAD [cytosol] + Menaquinol 8 [cytosol] + 3 H+ [extracellularC]. NADH dehydrogenase (menaquinone-8 & 3 protons) (periplasm) (EC 1.6.5.3), no gene assigned.
- NADH [cytosol] + 3 H+ [cytosol] + Menaquinone 8 [cytosol] → NAD [cytosol] + Menaquinol 8 [cytosol] + 2 H+ [extracellularC]. NADH dehydrogenase (menaquinone-8 & 2 protons) (EC 1.6.5.3), no gene assigned.
- Ubiquinone-8 [boundary] ⇌ Ubiquinone-8 [cytosol]. t_Ubiquinone-8, no gene assigned.
- 2-Oxobutyrate [boundary] ⇌ 2-Oxobutyrate [cytosol]. t_2-Oxobutyrate, no gene assigned.
- 3MOP [boundary] ⇌ 3MOP [cytosol]. t_3MOP, no gene assigned.
- Neu5Ac [boundary] ⇌ Neu5Ac [cytosol]. t_Neu5Ac, no gene assigned.
- Glycerol-3-phosphate [boundary] ⇌ Glycerol-3-phosphate [cytosol]. t_Glycerol-3-phosphate, no gene assigned.
- H+ [boundary] ⇌ H+ [cytosol]. t_H+, no gene assigned.
- indol [boundary] ⇌ indol [cytosol]. t_indol, no gene assigned.
- Nicotinamide ribonucleotide [boundary] ⇌ Nicotinamide ribonucleotide [cytosol]. t_Nicotinamide ribonucleotide, no gene assigned.
- PAN [boundary] ⇌ PAN [cytosol]. t_PAN, no gene assigned.
- Pyridoxal phosphate [boundary] ⇌ Pyridoxal phosphate [cytosol]. t_Pyridoxal phosphate, no gene assigned.
- Zn2+ [boundary] ⇌ Zn2+ [cytosol]. t_Zn2+, no gene assigned.
- meso-2,6-Diaminopimelate [boundary] ⇌ meso-2,6-Diaminopimelate [cytosol]. t_meso-2,6-Diaminopimelate, no gene assigned.
- L-Serine [boundary] ⇌ L-Serine [cytosol]. t_L-Serine, no gene assigned.
- D-Fructose [boundary] ⇌ D-Fructose [cytosol]. t_D-Fructose, no gene assigned.
- D-Mannose [boundary] ⇌ D-Mannose [cytosol]. t_D-Mannose, no gene assigned.
- beta D-Galactose [boundary] ⇌ beta D-Galactose [cytosol]. t_beta D-Galactose, no gene assigned.
- L-Fucose [boundary] ⇌ L-Fucose [cytosol]. t_L-Fucose, no gene assigned.
- Starch [boundary] ⇌ Starch [cytosol]. t_Starch, no gene assigned.
- octanoate [boundary] ⇌ octanoate [cytosol]. t_octanoate, no gene assigned.
- Melibiose [boundary] ⇌ Melibiose [cytosol]. t_Melibiose, no gene assigned.
- Amylose [boundary] ⇌ Amylose [cytosol]. t_Amylose, no gene assigned.
- Melitose [boundary] ⇌ Melitose [cytosol]. t_Raffinose_Melitose, no gene assigned.
- Isovaleric acid [boundary] ⇌ Isovaleric acid [cytosol]. t_Isovaleric_acid, no gene assigned.
- H2O2 [boundary] ⇌ H2O2 [cytosol]. t_H2O2, no gene assigned.
- NADH [cytosol] + 4 H+ [cytosol] + Ubiquinone-8 [cytosol] → NAD [cytosol] + Ubiquinol-8 [cytosol] + 3 H+ [extracellularC]. NADH dehydrogenase (ubiquinone-8 & 3 protons) (periplasm) (EC 1.6.5.3), no gene assigned.
- QH2 [cytosol] → Q [cytosol] + 2 H+ [extracellularC]. NADH:ubiquinone oxidoreductase (EC 1.6.5.3, 1.6.99.3), no gene assigned.
- NADH [cytosol] + 5 H+ [cytosol] + Ubiquinone-8 [cytosol] → NAD [cytosol] + Ubiquinol-8 [cytosol] + 4 H+ [extracellularC]. NADH dehydrogenase (ubiquinone-8 & 4 protons) (EC 1.6.5.3), no gene assigned.
- NADH [cytosol] + 5 H+ [cytosol] + methylmenaquinone 7 [cytosol] → NAD [cytosol] + methymenaquinol 7 [cytosol] + 4 H+ [extracellularC]. NADH dehydrogenase (methylmenaquinone-7 & 4 protons) (EC 1.6.5.3), no gene assigned.
- NADH [cytosol] + 4.5 H+ [cytosol] + Ubiquinone-8 [cytosol] → NAD [cytosol] + Ubiquinol-8 [cytosol] + 3.5 H+ [extracellularC]. NADH dehydrogenase (ubiquinone-8 & 3.5 protons) (EC 1.6.5.3), no gene assigned.
- Sulfite [boundary] ⇌ Sulfite [cytosol]. t_Sulfite, no gene assigned.